Organism: Domibacillus aminovorans. Proteins placed by automatic annotation (unreviewed entries).

Sub-pathway: L-glutamate 5-semialdehyde from L-glutamate
Step 1 of 2: glutamate 5-kinase (EC 2.7.2.11). Genes: proB (AWH49_17760, A0A177L380)
  L-glutamate + ATP = L-glutamyl 5-phosphate + ADP [RHEA:14877]
Step 2 of 2: glutamate-5-semialdehyde dehydrogenase (EC 1.2.1.41). Genes: proA (AWH49_17755, A0A177L394)
  L-glutamate 5-semialdehyde + phosphate + NADP(+) = L-glutamyl 5-phosphate + NADPH + H(+) [RHEA:19541]

Sub-pathway: L-glutamate 5-semialdehyde from L-ornithine
Step 1 of 1: ornithine aminotransferase (EC 2.6.1.13). Genes: rocD (AWH49_02585, A0A177L596)
  a 2-oxocarboxylate + L-ornithine = L-glutamate 5-semialdehyde + an L-alpha-amino acid [RHEA:13877]

Sub-pathway: L-proline from L-glutamate 5-semialdehyde
Step 1 of 1: pyrroline-5-carboxylate reductase (EC 1.5.1.2). Genes: proC (AWH49_05630, A0A177L081)
  L-proline + NADP(+) = (S)-1-pyrroline-5-carboxylate + NADPH + 2 H(+) [RHEA:14109]
  L-proline + NAD(+) = (S)-1-pyrroline-5-carboxylate + NADH + 2 H(+) [RHEA:14105]

Pathway: L-proline biosynthesis (amino-acid biosynthesis) in Domibacillus aminovorans.
